DTDP-L-rhamnose biosynthesis in Pseudomonas xionganensis

Class: Carbohydrate biosynthesis. Proteins placed by automatic annotation (unreviewed entries).

Member: dTDP-4-dehydrorhamnose 3,5-epimerase (EC 5.1.3.13). Genes: rfbC (GJV18_04010, A0A6I4KQ68)
  dTDP-4-dehydro-6-deoxy-alpha-D-glucose = dTDP-4-dehydro-beta-L-rhamnose [RHEA:16969]
Member: dTDP-4-dehydrorhamnose reductase (EC 1.1.1.133). Genes: rfbD (GJV18_04005, A0A6I4KQV7), GJV18_16775 (A0A6I4KYW1)
  dTDP-beta-L-rhamnose + NADP(+) = dTDP-4-dehydro-beta-L-rhamnose + NADPH + H(+) [RHEA:21796]
